# Yersinia pestis KIM6+

Carbohydrate-active enzymes of this genome, by CAZy family (locus or protein name [GenBank protein]).
Taxonomy ID: 632
Lineage: cellular organisms; Bacteria; Pseudomonadati; Pseudomonadota; Gammaproteobacteria; Enterobacterales; Yersiniaceae; Yersinia; Yersinia pseudotuberculosis complex
Glycoside Hydrolases (GH) in 36 proteins; GlycosylTransferases (GT) in 33 proteins; Polysaccharide Lyases (PL) in 7 proteins; Carbohydrate Esterases (CE) in 6 proteins; Auxiliary Activitys (AA) in 1 proteins; Carbohydrate-Binding Modules (CBM) in 10 proteins

GH1 (1): AB1S52_14720 [XGW36617.1]
GH2 (1): AB1S52_09145 [XGW39259.1]
GH3 (3): AB1S52_05765 [XGW38663.1]; AB1S52_17825 [XGW37163.1]; AB1S52_08960 (NagZ) [XGW39227.1]
GH4 (1): AB1S52_19720 [XGW37487.1]
GH13 (2): AB1S52_00805 (TreC) [XGW37810.1]; AB1S52_20460 [XGW37624.1]
GH23 (4): AB1S52_16805 (MltC) [XGW36983.1]; AB1S52_06665 (MltF) [XGW38817.1]; AB1S52_09550 [XGW39331.1]; AB1S52_18635 (SltY) [XGW37306.1]
GH23+CBM50+CBM50 (1): AB1S52_15555 (MltD) [XGW36764.1]
GH24 (1): AB1S52_11205 [XGW36000.1]
GH31 (1): AB1S52_16255 [XGW36884.1]
GH36 (1): AB1S52_13100 [XGW36322.1]
GH42 (1): AB1S52_16275 [XGW36888.1]
GH53 (1): AB1S52_16280 [XGW36889.1]
GH73 (1): AB1S52_12690 (FlgJ) [XGW36250.1]
GH77 (1): AB1S52_19520 (MalQ) [XGW37450.1]
GH94 (1): AB1S52_17855 [XGW37169.1]
GH102 (1): AB1S52_15865 (MltA) [XGW36818.1]
GH103 (2): AB1S52_11285 [XGW36015.1]; AB1S52_07750 (MltB) [XGW39008.1]
GH105 (1): AB1S52_16210 [XGW36875.1]
GH130 (1): AB1S52_08680 [XGW39174.1]
GH154 (1): AB1S52_16225 [XGW36878.1]
GH192 (1): AB1S52_17865 [XGW37171.1]
GHnc (4): AB1S52_16890 [XGW36996.1]; AB1S52_13640 [XGW36421.1]; AB1S52_16865 [XGW36992.1]; AB1S52_13625 [XGW36418.1]
GT1 (1): AB1S52_11775 [XGW36102.1]
GT2 (6): AB1S52_09635 (ArnC) [XGW39345.1]; AB1S52_00425 [XGW37741.1]; AB1S52_19810 [XGW37505.1]; AB1S52_11935 (PgaC) [XGW36128.1]; AB1S52_05485 [XGW38616.1]; AB1S52_05520 [XGW38621.1]
GT4 (2): AB1S52_05490 [XGW38617.1]; AB1S52_05500 [XGW38618.1]
GT5 (1): AB1S52_19460 (GlgA) [XGW39711.1]
GT9 (4): AB1S52_00410 (RfaF) [XGW37739.1]; AB1S52_00415 (RfaC) [XGW37740.1]; AB1S52_18820 (RfaQ) [XGW37336.1]; AB1S52_19805 [XGW37504.1]
GT19 (1): AB1S52_15690 (LpxB) [XGW36783.1]
GT25 (1): AB1S52_14090 [XGW36503.1]
GT26 (1): AB1S52_01845 (WecG) [XGW37988.1]
GT28 (1): AB1S52_18135 (MurG) [XGW37218.1]
GT30 (1): AB1S52_00420 (WaaA) [XGW39506.1]
GT35 (1): AB1S52_19465 (GlgP) [XGW37441.1]
GT41 (1): AB1S52_04835 [XGW38497.1]
GT51 (4): AB1S52_00600 (MtgA) [XGW37772.1]; AB1S52_19610 (MrcA) [XGW37467.1]; AB1S52_04035 (MrcB) [XGW39547.1]; AB1S52_05840 (PbpC) [XGW38676.1]
GT56 (1): AB1S52_01835 [XGW37986.1]
GT60 (1): AB1S52_07775 [XGW39013.1]
GT83 (1): AB1S52_09650 (ArnT) [XGW39348.1]
GT108 (1): AB1S52_08685 [XGW39175.1]
GT119 (2): AB1S52_18140 (FtsW) [XGW37219.1]; AB1S52_05995 (MrdB) [XGW38703.1]
GT120 (1): AB1S52_01840 (WzyE) [XGW37987.1]
GT121 (1): AB1S52_18815 [XGW37335.1]
PL2 (2): AB1S52_19170 [XGW37392.1]; AB1S52_09485 [XGW39318.1]
PL8 (1): AB1S52_16135 [XGW36862.1]
PL17 (1): AB1S52_03630 [XGW38292.1]
PL22 (1): AB1S52_09435 (OgL) [XGW39308.1]
PL38 (2): AB1S52_03635 [XGW38293.1]; AB1S52_03660 [XGW38298.1]
CE4 (1): AB1S52_06225 (fragment) [XGW39570.1]
CE4+GH153 (1): AB1S52_11940 (PgaB) [XGW36129.1]
CE8 (1): AB1S52_18785 [XGW37329.1]
CE9 (2): AB1S52_16200 (NagA) [XGW36873.1]; AB1S52_06135 (NagA) [XGW38724.1]
CE11 (1): AB1S52_18105 (LpxC) [XGW39687.1]
AA10 (1): AB1S52_04930 [XGW38515.1]
CBM6 (1): AB1S52_06860 [XGW38852.1]
CBM12 (1): AB1S52_02905 [XGW38162.1]
CBM32 (1): AB1S52_19175 [XGW37393.1]
CBM34+GH13 (1): AB1S52_05040 (MalZ) [XGW38534.1]
CBM48+GH13 (2): AB1S52_19450 (GlgX) [XGW37440.1]; AB1S52_19445 (GlgB) [XGW37439.1]
CBM50 (2): AB1S52_11390 (MepM) [XGW36034.1]; AB1S52_04240 (NlpD) [XGW38398.1]
CBM50+CBM50 (1): AB1S52_03210 (AmiB) [XGW38214.1]